A KEGG organism pathway
Organism: Microbacterium invictum (Prokaryotes > Bacteria > Actinomycetota > Microbacterium)
The steps and any description are KEGG's general ones. This genome's genes are matched to them by orthology.

## Reaction sequence 1 (genes listed for only part of it)
Step 1: L-Glutamate => L-Glutamyl-tRNA(Glu). tRNA(Glu) + L-Glutamate + ATP <=> L-Glutamyl-tRNA(Glu) + Diphosphate + AMP (R05578, EC 6.1.1.17). Catalysed by glutamyl-tRNA synthetase: gltX (T9R20_08155).
Step 2: L-Glutamyl-tRNA(Glu) => (S)-4-Amino-5-oxopentanoate. L-Glutamyl-tRNA(Glu) + NADPH + H+ <=> (S)-4-Amino-5-oxopentanoate + tRNA(Glu) + NADP+ (R04109, EC 1.2.1.70). Catalysed by glutamyl-tRNA reductase: T9R20_06910.
Step 3: (S)-4-Amino-5-oxopentanoate => 5-Aminolevulinate. 5-Aminolevulinate <=> (S)-4-Amino-5-oxopentanoate (R02272, EC 5.4.3.8). Catalysed by glutamate-1-semialdehyde 2,1-aminomutase: T9R20_06940.
Step 4: 5-Aminolevulinate => Porphobilinogen. 2 5-Aminolevulinate <=> Porphobilinogen + 2 H2O (R00036, EC 4.2.1.24). Catalysed by porphobilinogen synthase: hemB (T9R20_06935).
Step 5: Porphobilinogen => Hydroxymethylbilane. 4 Porphobilinogen + H2O <=> Hydroxymethylbilane + 4 Ammonia (R00084, EC 2.5.1.61). Catalysed by hydroxymethylbilane synthase: hemC (T9R20_06930).
Step 6: Hydroxymethylbilane => Uroporphyrinogen III. Hydroxymethylbilane <=> Uroporphyrinogen III + H2O (R03165, EC 4.2.1.75). Catalysed by uroporphyrinogen-III synthase: T9R20_15375.
Step 7: Uroporphyrinogen III => Coproporphyrinogen III. Uroporphyrinogen III <=> Coproporphyrinogen III + 4 CO2 (R03197, EC 4.1.1.37). Catalysed by uroporphyrinogen decarboxylase: hemE (T9R20_06915).
Step 8: Coproporphyrinogen III => Protoporphyrinogen IX. Reaction R03220 or R06895. No gene is listed for this step.
Step 9: Protoporphyrinogen IX => Protoporphyrin. Protoporphyrinogen IX + 3 Oxygen <=> Protoporphyrin + 3 Hydrogen peroxide (R03222, EC 1.3.3.4). Catalysed by protoporphyrinogen/coproporphyrinogen III oxidase: T9R20_06920, T9R20_15395.
Step 10: Protoporphyrin => Heme. Protoporphyrin + Fe2+ <=> Heme + 2 H+ (R00310, EC 4.98.1.1). Catalysed by protoporphyrin/coproporphyrin ferrochelatase: T9R20_08775.

## Reaction sequence 2 (genes listed for only part of it)
Step 1: L-Glutamyl-tRNA(Glu) => (S)-4-Amino-5-oxopentanoate. Reaction R04109 (T9R20_06910), as in step 2 of reaction sequence 1.
Step 2: (S)-4-Amino-5-oxopentanoate => 5-Aminolevulinate. Reaction R02272 (T9R20_06940), as in step 3 of reaction sequence 1.
Step 3: 5-Aminolevulinate => Porphobilinogen. Reaction R00036 (hemB), as in step 4 of reaction sequence 1.
Step 4: Porphobilinogen => Hydroxymethylbilane. Reaction R00084 (hemC), as in step 5 of reaction sequence 1.
Step 5: Hydroxymethylbilane => Uroporphyrinogen III. Reaction R03165 (T9R20_15375), as in step 6 of reaction sequence 1.
Step 6: Uroporphyrinogen III => Coproporphyrinogen III. Reaction R03197 (hemE), as in step 7 of reaction sequence 1.
Step 7: Coproporphyrinogen III => Coproporphyrin III. Coproporphyrinogen III + 3 Oxygen <=> Coproporphyrin III + 3 Hydrogen peroxide (R04178, EC 1.3.3.15). Catalysed by protoporphyrinogen/coproporphyrinogen III oxidase: T9R20_06920, T9R20_15395.
Step 8: Coproporphyrin III => Fe-coproporphyrin III. Fe-coproporphyrin III + 2 H+ <=> Coproporphyrin III + Fe2+ (R11329, EC 4.99.1.9). Catalysed by protoporphyrin/coproporphyrin ferrochelatase: T9R20_08775.
Step 9: Fe-coproporphyrin III => Heme. Reaction R11522. No gene is listed for this step.

## Further reactions
Uroporphyrinogen I => Coproporphyrinogen I. Uroporphyrinogen I <=> Coproporphyrinogen I + 4 CO2 (R04972, EC 4.1.1.37). Catalysed by uroporphyrinogen decarboxylase: hemE.
Bilirubin beta-diglucuronide => D-Urobilinogen. Bilirubin beta-diglucuronide + 2 H2O + 3 Reduced acceptor <=> D-Urobilinogen + 2 D-Glucuronate + 3 Acceptor (R04979, EC 3.2.1.31). Catalysed by beta-glucuronidase: uidA (T9R20_03870).
Biliverdin => Bilirubin. Bilirubin + Oxidised coenzyme F420-(gamma-Glu)n <=> Biliverdin + Reduced coenzyme F420-(gamma-Glu)n (R12481, EC 1.3.98.-). Catalysed by F420H(2)-dependent biliverdin reductase: T9R20_14795.
Heme => Heme O. Heme + H2O + trans,trans-Farnesyl diphosphate <=> Heme O + Diphosphate (R07411, EC 2.5.1.141). Catalysed by heme o synthase: T9R20_10400.
Heme O => Heme A. Heme O + H2O + 2 Acceptor <=> Heme A + 2 Reduced acceptor (R07412, EC 1.17.99.9). Catalysed by heme a synthase: T9R20_10390.
Heme => Biliverdin + Fe2+. Heme + 6 Reduced ferredoxin + 3 Oxygen + 6 H+ <=> Biliverdin + Fe2+ + CO + 6 Oxidized ferredoxin + 3 H2O (R11579, EC 1.14.15.20). Catalysed by heme oxygenase (biliverdin-producing, ferredoxin): T9R20_16450.

This pathway is Porphyrin metabolism - Microbacterium invictum.
KEGG pathway minv00860
Class: Metabolism > Metabolism of cofactors and vitamins
